Tricarboxylic acid cycle in Sphingomonas ginsenosidimutans

Class: Carbohydrate metabolism. Proteins placed by automatic annotation (unreviewed entries).

Sub-pathway: succinate from succinyl-CoA (ligase route)
Step 1 of 1: succinate--CoA ligase (ADP-forming) (EC 6.2.1.5); succinate--CoA ligase (GDP-forming) (EC 6.2.1.4). Genes: sucD (COA17_09970, A0A2A4HXW1)
  succinate + ATP + CoA = succinyl-CoA + ADP + phosphate [RHEA:17661]
  GTP + succinate + CoA = succinyl-CoA + GDP + phosphate [RHEA:22120]
Step 1 of 1: succinate--CoA ligase (ADP-forming) (EC 6.2.1.5); succinate--CoA ligase (GDP-forming) (EC 6.2.1.4); malate--CoA ligase (EC 6.2.1.9). Genes: sucC (COA17_08810, A0A2A4HWQ6)
  succinate + ATP + CoA = succinyl-CoA + ADP + phosphate [RHEA:17661]
  GTP + succinate + CoA = succinyl-CoA + GDP + phosphate [RHEA:22120]
  (S)-malate + ATP + CoA = (S)-malyl-CoA + ADP + phosphate [RHEA:26193]

Sub-pathway: fumarate from succinate (eukaryal route)
Step 1 of 1: succinate dehydrogenase (EC 1.3.5.1). Genes: COA17_09995 (A0A2A4HZ50), COA17_07825 (A0A2A4I0G6)
  a quinone + succinate = fumarate + a quinol [RHEA:40523]

Sub-pathway: (S)-malate from fumarate
Step 1 of 1: fumarate hydratase (EC 4.2.1.2). Genes: fumC (COA17_04130, A0A2A4I0F2)
  (S)-malate = fumarate + H2O [RHEA:12460]

Sub-pathway: oxaloacetate from (S)-malate (quinone route)
Step 1 of 1: malate dehydrogenase (quinone) (EC 1.1.5.4). Genes: mqo (COA17_03980, A0A2A4I3X8)
  (S)-malate + a quinone = a quinol + oxaloacetate [RHEA:46012]

Sub-pathway: isocitrate from oxaloacetate
Step 1 of 2: citrate synthase (unknown stereospecificity) (EC 2.3.3.16); citrate (Si)-synthase (EC 2.3.3.1). Genes: gltA (COA17_04725, A0A2A4I248)
  oxaloacetate + acetyl-CoA + H2O = citrate + CoA + H(+) [RHEA:16845]
Step 1 of 2: citrate synthase (unknown stereospecificity) (EC 2.3.3.16); citrate (Si)-synthase (EC 2.3.3.1); 2-methylcitrate synthase (EC 2.3.3.5). Genes: COA17_17255 (A0A2A4HSX9)
  oxaloacetate + acetyl-CoA + H2O = citrate + CoA + H(+) [RHEA:16845]
  propanoyl-CoA + oxaloacetate + H2O = (2S,3S)-2-methylcitrate + CoA + H(+) [RHEA:23780]
Step 2 of 2: aconitate hydratase (EC 4.2.1.3); 2-methylisocitrate dehydratase (EC 4.2.1.99). Genes: acnA (COA17_01445, A0A2A4I2J9)
  citrate = D-threo-isocitrate [RHEA:10336]
  (2S,3R)-3-hydroxybutane-1,2,3-tricarboxylate = 2-methyl-cis-aconitate + H2O [RHEA:17941]

Not placed at a step:
Other members. Genes: sdhD (COA17_07830, A0A2A4HZG1)
